Glycine biosynthesis in Anaerobacillus alkalidiazotrophicus

Class: Amino-acid biosynthesis. Proteins placed by automatic annotation (unreviewed entries).

Sub-pathway: glycine from L-serine
Step 1 of 1: glycine hydroxymethyltransferase (EC 2.1.2.1). Genes: glyA (BKP45_03620, A0A1S2MAQ2)
  (6R)-5,10-methylene-5,6,7,8-tetrahydrofolate + glycine + H2O = (6S)-5,6,7,8-tetrahydrofolate + L-serine [RHEA:15481]
